Organism: Telmatocola sphagniphila. Proteins placed by automatic annotation (unreviewed entries).

Sub-pathway: L-tryptophan from chorismate
Step 1 of 5: anthranilate synthase (EC 4.1.3.27). Genes: trpE (KIH39_13400, A0A8E6B1H9)
  chorismate + L-glutamine = anthranilate + pyruvate + L-glutamate + H(+) [RHEA:21732]
Step 2 of 5: anthranilate phosphoribosyltransferase (EC 2.4.2.18). Genes: trpD (KIH39_03505, A0A8E6EVN8)
  N-(5-phospho-beta-D-ribosyl)anthranilate + diphosphate = 5-phospho-alpha-D-ribose 1-diphosphate + anthranilate [RHEA:11768]
Step 3 of 5: phosphoribosylanthranilate isomerase (EC 5.3.1.24). Genes: trpF (KIH39_00580, A0A8E6B647)
  N-(5-phospho-beta-D-ribosyl)anthranilate = 1-(2-carboxyphenylamino)-1-deoxy-D-ribulose 5-phosphate [RHEA:21540]
Step 4 of 5: indole-3-glycerol-phosphate synthase (EC 4.1.1.48). Genes: trpC (KIH39_05360, A0A8E6B7K8)
  1-(2-carboxyphenylamino)-1-deoxy-D-ribulose 5-phosphate + H(+) = (1S,2R)-1-C-(indol-3-yl)glycerol 3-phosphate + CO2 + H2O [RHEA:23476]
Step 5 of 5: tryptophan synthase (EC 4.2.1.20). Genes: trpA (KIH39_05515, A0A8E6B7L2), trpB (KIH39_05520, A0A8E6B7M8)
  (1S,2R)-1-C-(indol-3-yl)glycerol 3-phosphate + L-serine = D-glyceraldehyde 3-phosphate + L-tryptophan + H2O [RHEA:10532]

Pathway: L-tryptophan biosynthesis (amino-acid biosynthesis) in Telmatocola sphagniphila.
